Organism: Fusarium mangiferae. Proteins placed by automatic annotation (unreviewed entries).

Member: enoyl-CoA hydratase 2 (EC 4.2.1.119); (3R)-hydroxyacyl-CoA dehydrogenase (EC 1.1.1.n12). Genes: FMAN_02869 (A0A1L7TBF5), FMAN_09688 (A0A1L7UKF8)
  a (3R)-3-hydroxyacyl-CoA = a (2E)-enoyl-CoA + H2O [RHEA:26526]
  a (3R)-3-hydroxyacyl-CoA + NAD(+) = a 3-oxoacyl-CoA + NADH + H(+) [RHEA:32711]
Other members. Genes: FMAN_07548 (A0A1L7TCY4)

Pathway: fatty acid beta-oxidation (lipid metabolism) in Fusarium mangiferae.
